L-phenylalanine degradation in Caenispirillum bisanense

Class: Amino-acid degradation. Proteins placed by automatic annotation (unreviewed entries).

Sub-pathway: acetoacetate and fumarate from L-phenylalanine
Step 4 of 6: homogentisate 1,2-dioxygenase (EC 1.13.11.5). Genes: hmgA (SAMN05421508_10993, A0A286GVS3)
  homogentisate + O2 = 4-maleylacetoacetate + H(+) [RHEA:15449]
